Organism: Alkalihalobacillus alcalophilus ATCC 27647 = CGMCC 1.3604. Proteins placed by automatic annotation (unreviewed entries).

Sub-pathway: formate from pyruvate
Step 1 of 1: formate C-acetyltransferase (EC 2.3.1.54). Genes: BALCAV_0220050 (A0A094WIS2)
  formate + acetyl-CoA = pyruvate + CoA [RHEA:11844]

Pathway: pyruvate fermentation (fermentation) in Alkalihalobacillus alcalophilus ATCC 27647 = CGMCC 1.3604.
